Pathway: Cysteine and methionine metabolism - Bacillus kandeliae
KEGG pathway bkn00270
Organism: Bacillus kandeliae (Prokaryotes > Bacteria > Bacilli > Bacillus)
Projected from a reference pathway through KEGG orthologs, so not all of it need apply to this organism.
Only part of this genome's gene assignments is listed here.
Class: Metabolism > Amino acid metabolism

Cysteine and methionine are sulfur-containing amino acids. Cysteine is synthesized from serine through different pathways in different organism groups. In bacteria and plants, cysteine is converted from serine (via acetylserine) by transfer of hydrogen sulfide. In animals, methionine-derived homocysteine is used as sulfur source and its condensation product with serine (cystathionine) is converted to cysteine. Cysteine is metabolized to pyruvate in multiple routes. Methionine is an essential amino acid, which animals cannot synthesize. In bacteria and plants, methionine is synthesized from aspartate. S-Adenosylmethionine (SAM), synthesized from methionine and ATP, is a methyl group donor in many important transfer reactions including DNA methylation for regulation of gene expression. SAM may also be used to regenerate methionine in the methionine salvage pathway.

Methionine salvage pathway (module M00034, complete in this genome):
1) L-Methionine => S-Adenosyl-L-methionine. Orthophosphate + Diphosphate + S-Adenosyl-L-methionine <=> ATP + L-Methionine + H2O (R00177, EC 2.5.1.6). Catalysed by S-adenosylmethionine synthetase: metK (WDJ61_14075).
2) S-Adenosyl-L-methionine => S-Adenosylmethioninamine. S-Adenosyl-L-methionine + H+ <=> S-Adenosylmethioninamine + CO2 (R00178, EC 4.1.1.50). Catalysed by S-adenosylmethionine decarboxylase: speD (WDJ61_13530).
3) S-Adenosylmethioninamine => 5'-Methylthioadenosine. Reaction R01920.
4) 5'-Methylthioadenosine => 5-Methylthio-D-ribose. 5'-Methylthioadenosine + H2O <=> Adenine + 5-Methylthio-D-ribose (R01401, EC 3.2.2.9). Catalysed by adenosylhomocysteine nucleosidase: mtnN (WDJ61_12710).
5) 5-Methylthio-D-ribose => S-Methyl-5-thio-D-ribose 1-phosphate. ATP + 5-Methylthio-D-ribose <=> ADP + S-Methyl-5-thio-D-ribose 1-phosphate (R04143, EC 2.7.1.100). Catalysed by 5-methylthioribose kinase: mtnK (WDJ61_03260).
Alternative to steps 4-5: 5'-Methylthioadenosine => S-Methyl-5-thio-D-ribose 1-phosphate. 5'-Methylthioadenosine + Orthophosphate <=> Adenine + S-Methyl-5-thio-D-ribose 1-phosphate (R01402, EC 2.4.2.28). Catalysed by purine-nucleoside/S-methyl-5'-thioadenosine phosphorylase / adenosine deaminase: pgeF (WDJ61_06435).
6) S-Methyl-5-thio-D-ribose 1-phosphate <=> S-Methyl-5-thio-D-ribulose 1-phosphate (R04420, EC 5.3.1.23). Catalysed by methylthioribose-1-phosphate isomerase: mtnA (WDJ61_03265).
7) S-Methyl-5-thio-D-ribulose 1-phosphate => 2,3-Diketo-5-methylthiopentyl-1-phosphate. Reaction R07392.
8) 2,3-Diketo-5-methylthiopentyl-1-phosphate => 2-Hydroxy-3-keto-5-methylthiopentenyl-1-phosphate. Reaction R07393.
9) 2-Hydroxy-3-keto-5-methylthiopentenyl-1-phosphate => 1,2-Dihydroxy-5-(methylthio)pent-1-en-3-one. Reaction R07394.
10) 1,2-Dihydroxy-5-(methylthio)pent-1-en-3-one => 4-Methylthio-2-oxobutanoic acid. 1,2-Dihydroxy-5-(methylthio)pent-1-en-3-one + Oxygen <=> 4-Methylthio-2-oxobutanoic acid + Formate (R07364, EC 1.13.11.54). Catalysed by 1,2-dihydroxy-3-keto-5-methylthiopentene dioxygenase: WDJ61_03240.
11) 4-Methylthio-2-oxobutanoic acid => L-Methionine. Reaction R07396 or R12507.

Cysteine biosynthesis, serine => cysteine (module M00021, complete in this genome):
1) L-Serine <=> O-Acetyl-L-serine. L-Serine + Acetyl-CoA <=> O-Acetyl-L-serine + CoA (R00586, EC 2.3.1.30). Catalysed by serine O-acetyltransferase: cysE (WDJ61_00570).
2) O-Acetyl-L-serine + Hydrogen sulfide => L-Cysteine. O-Acetyl-L-serine + Hydrogen sulfide <=> L-Cysteine + Acetate (R00897, EC 2.5.1.47). Catalysed by cysteine synthase: cysK (WDJ61_00415), cysK (WDJ61_13960).

Methionine biosynthesis, aspartate => homoserine => methionine (module M00017, partly present):
1) L-Aspartate => 4-Phospho-L-aspartate. ATP + L-Aspartate <=> ADP + 4-Phospho-L-aspartate (R00480, EC 2.7.2.4). Catalysed by aspartate kinase: dapG (WDJ61_07090).
2) 4-Phospho-L-aspartate => L-Aspartate 4-semialdehyde. L-Aspartate 4-semialdehyde + Orthophosphate + NADP+ <=> 4-Phospho-L-aspartate + NADPH + H+ (R02291, EC 1.2.1.11). Catalysed by aspartate-semialdehyde dehydrogenase: asd (WDJ61_07085).
3) L-Aspartate 4-semialdehyde <=> L-Homoserine. Reaction R01773 or R01775.
4) L-Homoserine <=> O-Succinyl-L-homoserine. Succinyl-CoA + L-Homoserine <=> CoA + O-Succinyl-L-homoserine (R01777, EC 2.3.1.46). Catalysed by homoserine O-succinyltransferase/O-acetyltransferase: metA (WDJ61_03700).
5) O-Succinyl-L-homoserine => L-Cystathionine. Reaction R03260.
6) From the product of step 3: L-Homoserine => O-Phospho-L-homoserine. ATP + L-Homoserine <=> ADP + O-Phospho-L-homoserine (R01771, EC 2.7.1.39). Catalysed by homoserine kinase: thrB (WDJ61_09160).
7) O-Phospho-L-homoserine => L-Cystathionine. Reaction R13363.
8) L-Cystathionine => L-Homocysteine. L-Cystathionine + H2O <=> L-Homocysteine + Ammonia + Pyruvate (R01286, EC 4.4.1.13). Catalysed by cysteine-S-conjugate beta-lyase: metC (WDJ61_05840).
9) L-Homocysteine => L-Methionine. 5-Methyltetrahydrofolate + L-Homocysteine <=> Tetrahydrofolate + L-Methionine (R00946, EC 2.1.1.13). Catalysed by 5-methyltetrahydrofolate--homocysteine methyltransferase: metH (WDJ61_03915).

Further reactions:
S-Adenosyl-L-homocysteine => S-Ribosyl-L-homocysteine. S-Adenosyl-L-homocysteine + H2O <=> S-Ribosyl-L-homocysteine + Adenine (R00194, EC 3.2.2.9). Catalysed by adenosylhomocysteine nucleosidase: mtnN.
L-Methionine => Methanethiol. L-Methionine + H2O <=> Methanethiol + Ammonia + 2-Oxobutanoate (R00654, EC 4.4.1.11). Catalysed by methionine-gamma-lyase: megL (WDJ61_05585).
1,2-Dihydroxy-5-(methylthio)pent-1-en-3-one => 3-(Methylthio)propanoate. 1,2-Dihydroxy-5-(methylthio)pent-1-en-3-one + Oxygen <=> 3-(Methylthio)propanoate + Formate + CO (R07363, EC 1.13.11.53). Catalysed by 1,2-dihydroxy-3-keto-5-methylthiopentene dioxygenase: WDJ61_03240.
L-Homoserine => O-Acetyl-L-homoserine. Acetyl-CoA + L-Homoserine <=> CoA + O-Acetyl-L-homoserine (R01776, EC 2.3.1.31). Catalysed by homoserine O-succinyltransferase/O-acetyltransferase: metA.
L-Cysteine <=> Pyruvate. L-Cysteine + H2O <=> Hydrogen sulfide + Pyruvate + Ammonia (R00782, EC 4.4.1.13). Catalysed by cysteine-S-conjugate beta-lyase: metC.
3-Sulfino-L-alanine => 3-Sulfinylpyruvate. 3-Sulfino-L-alanine + 2-Oxoglutarate <=> 3-Sulfinylpyruvate + L-Glutamate (R02619, EC 2.6.1.1). Catalysed by aspartate aminotransferase: WDJ61_10940.
Mercaptopyruvate => 3-Mercaptolactate. 3-Mercaptolactate + NAD+ <=> Mercaptopyruvate + NADH + H+ (R03104, EC 1.1.1.27). Catalysed by L-lactate dehydrogenase: WDJ61_18100.
Mercaptopyruvate => Pyruvate. Mercaptopyruvate + Thioredoxin <=> Hydrogen sulfide + Pyruvate + Thioredoxin disulfide (R03105, EC 2.8.1.2). Catalysed by thiosulfate/3-mercaptopyruvate sulfurtransferase: WDJ61_10765.
L-Cysteine <=> Mercaptopyruvate. L-Cysteine + 2-Oxoglutarate <=> Mercaptopyruvate + Glutamate (R00896, EC 2.6.1.1). Catalysed by aspartate aminotransferase: WDJ61_10940.
L-Cysteate <=> 3-Sulfopyruvate. L-Cysteate + 2-Oxoglutarate <=> 3-Sulfopyruvate + L-Glutamate (R02433, EC 2.6.1.1). Catalysed by aspartate aminotransferase: WDJ61_10940.
L-Cystine => Thiocysteine. L-Cystine + H2O <=> Pyruvate + Ammonia + Thiocysteine (R02408, EC 4.4.1.13). Catalysed by cysteine-S-conjugate beta-lyase: metC.
O-Phospho-L-serine <=> 3-Phosphonooxypyruvate. O-Phospho-L-serine + 2-Oxoglutarate <=> 3-Phosphonooxypyruvate + L-Glutamate (R04173, EC 2.6.1.52). Catalysed by phosphoserine aminotransferase: serC (WDJ61_16610).
O-Phospho-L-serine => L-Cysteine. O-Phospho-L-serine + Hydrogen sulfide <=> L-Cysteine + Orthophosphate (R07274, EC 2.5.1.47). Catalysed by cysteine synthase: cysK.
(2R)-3-Sulfolactate <=> 3-Sulfopyruvate. (2R)-3-Sulfolactate + NAD+ <=> 3-Sulfopyruvate + NADH + H+ (R07136, EC 1.1.1.37). Catalysed by malate dehydrogenase: mdh (WDJ61_13575).

Modules complete in this genome:
Cysteine biosynthesis, serine => cysteine (M00021)
Methionine salvage pathway (M00034)
